Pathway: Two-component system - Desulfoscipio sp. L
KEGG pathway desl02020
Organism: Desulfoscipio sp. L (Prokaryotes > Bacteria > Clostridia > Desulfoscipio)
The steps and any description are KEGG's general ones. This genome's genes are matched to them by orthology.
Only part of this genome's gene assignments is listed here.
Class: Environmental Information Processing > Signal transduction

Interactions and regulation (reference wiring, genes placed by orthology)
Orthophosphate is linked to phoR (relation type not given).

Genes
rpoN (ABDB91_03120): RNA polymerase sigma-54 factor [K03092]
phoR (ABDB91_13920): two-component system, OmpR family, phosphate regulon sensor histidine kinase PhoR [K07636; EC 2.7.13.3]
